Pathway: Phenylalanine, tyrosine and tryptophan biosynthesis - Corynebacterium simulans
KEGG pathway csp00400
Organism: Corynebacterium simulans (Prokaryotes > Bacteria > Actinomycetota > Corynebacterium)
Genes are placed on KEGG's reference pathway by orthology. The organism may not use every step.
Class: Metabolism > Amino acid metabolism

Tryptophan biosynthesis, chorismate => tryptophan (module M00023, complete in this genome)
(1) Chorismate => Anthranilate. Chorismate + Ammonia <=> Anthranilate + Pyruvate + H2O (R00985, EC 4.1.3.27). Catalysed by anthranilate synthase component I: trpE (WM42_1473); anthranilate synthase component II: trpG (WM42_1472). Alternatively: Chorismate + L-Glutamine <=> Anthranilate + Pyruvate + L-Glutamate (R00986, EC 4.1.3.27). Catalysed by anthranilate synthase component I: trpE; anthranilate synthase component II: trpG.
(2) Anthranilate <=> N-(5-Phospho-D-ribosyl)anthranilate. N-(5-Phospho-D-ribosyl)anthranilate + Diphosphate <=> Anthranilate + 5-Phospho-alpha-D-ribose 1-diphosphate (R01073, EC 2.4.2.18). Catalysed by anthranilate phosphoribosyltransferase: trpD (WM42_1471).
(3) N-(5-Phospho-D-ribosyl)anthranilate <=> 1-(2-Carboxyphenylamino)-1-deoxy-D-ribulose 5-phosphate (R03509, EC 5.3.1.24). Catalysed by indole-3-glycerol phosphate synthase / phosphoribosylanthranilate isomerase: WM42_1470; phosphoribosyl isomerase A: WM42_2330.
(4) 1-(2-Carboxyphenylamino)-1-deoxy-D-ribulose 5-phosphate <=> Indoleglycerol phosphate. 1-(2-Carboxyphenylamino)-1-deoxy-D-ribulose 5-phosphate <=> Indoleglycerol phosphate + CO2 + H2O (R03508, EC 4.1.1.48). Catalysed by indole-3-glycerol phosphate synthase: trpC (WM42_2335); indole-3-glycerol phosphate synthase / phosphoribosylanthranilate isomerase: WM42_1470.
(5) Indoleglycerol phosphate <=> L-Tryptophan. L-Serine + Indoleglycerol phosphate <=> L-Tryptophan + D-Glyceraldehyde 3-phosphate + H2O (R02722, EC 4.2.1.20). Catalysed by tryptophan synthase alpha chain: trpA (WM42_1468); tryptophan synthase beta chain: trpB (WM42_1469).

Shikimate pathway, phosphoenolpyruvate + erythrose-4P => chorismate (module M00022, partly present)
(1) Phosphoenolpyruvate + D-Erythrose 4-phosphate => 2-Dehydro-3-deoxy-D-arabino-heptonate 7-phosphate. Phosphoenolpyruvate + D-Erythrose 4-phosphate + H2O <=> 2-Dehydro-3-deoxy-D-arabino-heptonate 7-phosphate + Orthophosphate (R01826, EC 2.5.1.54). Catalysed by 3-deoxy-7-phosphoheptulonate synthase: WM42_2262.
(2) 2-Dehydro-3-deoxy-D-arabino-heptonate 7-phosphate => 3-Dehydroquinate. 2-Dehydro-3-deoxy-D-arabino-heptonate 7-phosphate <=> 3-Dehydroquinate + Orthophosphate (R03083, EC 4.2.3.4). Catalysed by 3-dehydroquinate synthase: aroB (WM42_2597).
(3) 3-Dehydroquinate <=> 3-Dehydroshikimate. 3-Dehydroquinate <=> 3-Dehydroshikimate + H2O (R03084, EC 4.2.1.10). Catalysed by 3-dehydroquinate dehydratase II: aroQ (WM42_2598).
(4) 3-Dehydroshikimate <=> Shikimate. Reaction R02413. No gene is listed for this step.
(5) Shikimate => Shikimate 3-phosphate. ATP + Shikimate <=> ADP + Shikimate 3-phosphate (R02412, EC 2.7.1.71). Catalysed by shikimate kinase: WM42_2596.
(6) Shikimate 3-phosphate <=> 5-O-(1-Carboxyvinyl)-3-phosphoshikimate. Phosphoenolpyruvate + Shikimate 3-phosphate <=> Orthophosphate + 5-O-(1-Carboxyvinyl)-3-phosphoshikimate (R03460, EC 2.5.1.19). Catalysed by 3-phosphoshikimate 1-carboxyvinyltransferase: aroA (WM42_0684).
(7) 5-O-(1-Carboxyvinyl)-3-phosphoshikimate => Chorismate. 5-O-(1-Carboxyvinyl)-3-phosphoshikimate <=> Chorismate + Orthophosphate (R01714, EC 4.2.3.5). Catalysed by chorismate synthase: aroC (WM42_2595).

Phenylalanine biosynthesis, chorismate => phenylpyruvate => phenylalanine (module M00024, partly present)
(1) Chorismate <=> Prephenate (R01715, EC 5.4.99.5). Catalysed by chorismate mutase: WM42_0565.
(2) Prephenate => Phenylpyruvate. Prephenate <=> Phenylpyruvate + H2O + CO2 (R01373, EC 4.2.1.51). Catalysed by prephenate dehydratase: WM42_1618.
(3) Phenylpyruvate <=> L-Phenylalanine. L-Phenylalanine + 2-Oxoglutarate <=> Phenylpyruvate + L-Glutamate (R00694, EC 2.6.1.9). Catalysed by histidinol-phosphate aminotransferase: WM42_0720, WM42_1243, WM42_2325.

Tyrosine biosynthesis, chorismate => HPP => tyrosine (module M00025, partly present)
(1) Chorismate <=> Prephenate. Reaction R01715 (WM42_0565), as in step 1 of module M00024.
(2) Prephenate <=> 3-(4-Hydroxyphenyl)pyruvate. Prephenate + NAD+ <=> 3-(4-Hydroxyphenyl)pyruvate + CO2 + NADH + H+ (R01728, EC 1.3.1.12). Catalysed by prephenate dehydrogenase: WM42_1223.
(3) 3-(4-Hydroxyphenyl)pyruvate <=> L-Tyrosine. L-Tyrosine + 2-Oxoglutarate <=> 3-(4-Hydroxyphenyl)pyruvate + L-Glutamate (R00734, EC 2.6.1.9). Catalysed by histidinol-phosphate aminotransferase: WM42_0720, WM42_1243, WM42_2325.

Further reactions
  L-Arogenate => L-Phenylalanine. L-Arogenate <=> L-Phenylalanine + H2O + CO2 (R00691, EC 4.2.1.51). Catalysed by prephenate dehydratase: WM42_1618.
  Indoleglycerol phosphate <=> Indole. Indoleglycerol phosphate <=> Indole + D-Glyceraldehyde 3-phosphate (R02340, EC 4.2.1.20). Catalysed by tryptophan synthase alpha chain: trpA; tryptophan synthase beta chain: trpB.
  Indole => L-Tryptophan. L-Serine + Indole <=> L-Tryptophan + H2O (R00674, EC 4.2.1.20). Catalysed by tryptophan synthase alpha chain: trpA; tryptophan synthase beta chain: trpB.

Modules complete in this genome
  Tryptophan biosynthesis, chorismate => tryptophan (M00023)
